Pentose phosphate pathway in Chitinophaga dinghuensis

Class: Carbohydrate degradation. Proteins placed by automatic annotation (unreviewed entries).

Sub-pathway: D-ribose 5-phosphate from D-ribulose 5-phosphate (non-oxidative stage)
Step 1 of 1: ribose-5-phosphate isomerase (EC 5.3.1.6). Genes: rpiA (CLV59_10816, A0A327VQ76)
  aldehydo-D-ribose 5-phosphate = D-ribulose 5-phosphate [RHEA:14657]

Sub-pathway: D-ribulose 5-phosphate from D-glucose 6-phosphate (oxidative stage)
Step 1 of 3: glucose-6-phosphate dehydrogenase (NADP(+)) (EC 1.1.1.49); glucose-6-phosphate dehydrogenase [NAD(P)(+)] (EC 1.1.1.363). Genes: zwf (CLV59_10171, A0A327WBV8)
  D-glucose 6-phosphate + NADP(+) = 6-phospho-D-glucono-1,5-lactone + NADPH + H(+) [RHEA:15841]
Step 2 of 3: 6-phosphogluconolactonase (EC 3.1.1.31). Genes: pgl (CLV59_10172, A0A327W9T9)
  6-phospho-D-glucono-1,5-lactone + H2O = 6-phospho-D-gluconate + H(+) [RHEA:12556]
Step 3 of 3: phosphogluconate dehydrogenase (NADP(+)-dependent, decarboxylating) (EC 1.1.1.44). Genes: CLV59_10170 (A0A327WCP1)
  6-phospho-D-gluconate + NADP(+) = D-ribulose 5-phosphate + CO2 + NADPH [RHEA:10116]
